A KEGG organism pathway
Organism: Pseudozyma flocculosa (Eukaryotes > Fungi > Basidiomycetes > Ustilaginomycetes)
Derived from the reference map by orthology, which does not show that the pathway is active here.

[Genes]
- PFL1_04039: hypothetical protein [K12811; EC 5.6.2.7]
- PFL1_02874: hypothetical protein [K12812; EC 5.6.2.7]
- PFL1_04668: hypothetical protein [K12813; EC 5.6.2.6]
- PFL1_06011: hypothetical protein [K12815; EC 5.6.2.6]
- PFL1_04289: hypothetical protein [K12816]
- PFL1_06852: hypothetical protein [K12817]
- PFL1_00689: hypothetical protein [K12818; EC 5.6.2.6]
- PFL1_02886: hypothetical protein [K12819]
- PFL1_02305: hypothetical protein [K12820; EC 5.6.2.6]
- PFL1_00727: hypothetical protein [K11086]
- PFL1_05518: hypothetical protein [K11087]
- PFL1_04323: hypothetical protein [K11096]
- PFL1_02518: hypothetical protein [K11088]
- PFL1_01387: hypothetical protein [K11097]
- PFL1_04045: hypothetical protein [K11098]
- PFL1_05839: hypothetical protein [K11099]
- PFL1_04485: hypothetical protein [K11093]
- PFL1_05164: hypothetical protein [K11091]
- PFL1_05244: hypothetical protein [K11095]
- PFL1_05443: hypothetical protein [K12821]
- PFL1_06589: hypothetical protein [K12822]
- PFL1_06831: hypothetical protein [K12823; EC 5.6.2.7]
- PFL1_02223: hypothetical protein [K12824]
- PFL1_04584: hypothetical protein [K11092]
- PFL1_03455: hypothetical protein [K11094]
- PFL1_00301: hypothetical protein [K12825]
- PFL1_02704: hypothetical protein [K12826]
- PFL1_02003: hypothetical protein [K12827]
- PFL1_03225: hypothetical protein [K12828]
- PFL1_05213: hypothetical protein [K12829]
- PFL1_03466: hypothetical protein [K12830]
- PFL1_03251: hypothetical protein [K12831]
- PFL1_04555: hypothetical protein [K12831]
- PFL1_03419: hypothetical protein [K12832]
- PFL1_02020: hypothetical protein [K12833]
- PFL1_03766: hypothetical protein [K12834]
- PFL1_00799: hypothetical protein [K12836]
- PFL1_05446: hypothetical protein [K12837]
- PFL1_04335: hypothetical protein [K12839]
- PFL1_01397: hypothetical protein [K12840]
- PFL1_01251: hypothetical protein [K12842]
- PFL1_06456: hypothetical protein [K12621]
- PFL1_04087: hypothetical protein [K12622]
- PFL1_05736: hypothetical protein [K12623]
- PFL1_00465: hypothetical protein [K12624]
- PFL1_04960: hypothetical protein [K12625]
- PFL1_01703: hypothetical protein [K12626]
- PFL1_06593: hypothetical protein [K12627]
- PFL1_00802: hypothetical protein [K12843]
- PFL1_05294: hypothetical protein [K12662]
- PFL1_03816: hypothetical protein [K09567; EC 5.2.1.8]
- PFL1_03598: hypothetical protein [K12844]
- PFL1_04637: hypothetical protein [K12845]
- PFL1_01360: hypothetical protein [K12846]
- PFL1_03472: hypothetical protein [K12847]
- PFL1_04835: hypothetical protein [K11984]
- PFL1_03798: hypothetical protein [K12849]
- PFL1_01957: hypothetical protein [K12852]
- PFL1_01170: hypothetical protein [K12854; EC 5.6.2.6]
- PFL1_06343: hypothetical protein [K12855]
- PFL1_04179: hypothetical protein [K12857]
- PFL1_01270: hypothetical protein [K12858; EC 5.6.2.7]
- PFL1_02077: hypothetical protein [K12859]
- PFL1_00603: hypothetical protein [K10599; EC 2.3.2.27]
- PFL1_05727: hypothetical protein [K12860]
- PFL1_03528: hypothetical protein [K12861]
- PFL1_02663: hypothetical protein [K12862]
- PFL1_05694: hypothetical protein [K12863]
- PFL1_04175: hypothetical protein [K12864]
- PFL1_04090: hypothetical protein [K03283]
- PFL1_06905: hypothetical protein [K03283]
- PFL1_01870: hypothetical protein [K06063]
- PFL1_06470: hypothetical protein [K12867]
- PFL1_00651: hypothetical protein [K12868]
- PFL1_01384: hypothetical protein [K12869]
- PFL1_04223: hypothetical protein [K12870]
- PFL1_05811: hypothetical protein [K12733; EC 5.2.1.8]
- PFL1_02031: hypothetical protein [K12871]
- PFL1_00064: hypothetical protein [K12872]
- PFL1_03616: hypothetical protein [K12873]
- PFL1_02004: hypothetical protein [K13025; EC 5.6.2.7]
- PFL1_01431: hypothetical protein [K12876]
- PFL1_02579: hypothetical protein [K12877]
- PFL1_01432: hypothetical protein [K12878]
- PFL1_04859: hypothetical protein [K12879]
- PFL1_03907: hypothetical protein [K12880]
- PFL1_01110: hypothetical protein [K12881]
- PFL1_00778: hypothetical protein [K12881]
- PFL1_06646: hypothetical protein [K12882]
- PFL1_04311: hypothetical protein [K12883]
- PFL1_04744: hypothetical protein [K12893]
- PFL1_04222: hypothetical protein [K12897]

The pathway described above: Spliceosome - Pseudozyma flocculosa
KEGG pathway pfp03040
Class: Genetic Information Processing > Transcription
